D-Glutamine and D-glutamate metabolism in Lyngbya sp. PCC 8106
Subsystem of Lyngbya_sp__PCC_8106_net_KBase_model (jackmeersman/ComputationalBiologyResearch), a genome-scale metabolic model of Lyngbya sp. PCC 8106. It holds 4 reactions and 5 genes.
The model file names no subsystems; reactions are grouped by the subsystem or pathway that their identifiers have in BiGG, VMH, KEGG or MetaCyc, so a group may be only a fragment of its pathway.

reaction | equation | compartment | EC | gene rule | PMID
UDP-N-acetylmuramate:L-alanine ligase (ADP-forming) | ATP + L-Alanine + UDP-MurNAc → ADP + Phosphate + H+ + UDP-N-acetylmuramoyl-L-alanine | cytosol_0 | 6.3.2.8 | kb|g.761.peg.4868 | -
UDP-N-acetylmuramoyl-L-alanine:D-glutamate ligase(ADP-forming) | ATP + D-Glutamate + UDP-N-acetylmuramoyl-L-alanine → ADP + Phosphate + H+ + UDP-N-acetylmuramoyl-L-alanyl-D-glutamate | cytosol_0 | 6.3.2.9 | kb|g.761.peg.1827 | -
glutamate racemase | L-Glutamate ⇌ D-Glutamate | cytosol_0 | 5.1.1.3 | ((kb|g.761.peg.3310)) or ((kb|g.761.peg.674)) | -
D glutamate hydro lyase cyclizing 5 oxo D proline forming | D-Glutamate ⇌ H2O + 5-Oxo-D-proline | cytosol_0 | 4.2.1.48 | kb|g.761.peg.707 | -